Organism: Herbaspirillum seropedicae SmR1. Proteins placed by automatic annotation (unreviewed entries).

Sub-pathway: D-alanine from L-alanine
Step 1 of 1: alanine racemase (EC 5.1.1.1). Genes: alr (Hsero_3955, D8ISL0), dadX (Hsero_2150, D8IT90)
  L-alanine = D-alanine [RHEA:20249]

Pathway: D-alanine biosynthesis (amino-acid biosynthesis) in Herbaspirillum seropedicae SmR1.
